Lacticaseibacillus rhamnosus X253

Carbohydrate-active enzymes of this genome, by CAZy family (locus or protein name [GenBank protein]).
Taxonomy ID: 47715
Lineage: cellular organisms; Bacteria; Bacillati; Bacillota; Bacilli; Lactobacillales; Lactobacillaceae; Lacticaseibacillus
Glycoside Hydrolases (GH) in 47 proteins; GlycosylTransferases (GT) in 40 proteins; Polysaccharide Lyases (PL) in 2 proteins; Carbohydrate Esterases (CE) in 3 proteins; Carbohydrate-Binding Modules (CBM) in 6 proteins

GH1
  KEM50_02140 [QUO45454.1]
  KEM50_05420 [QUO46016.1]
  KEM50_00795 [QUO45201.1]
  KEM50_10440 [QUO44430.1]
  KEM50_00430 [QUO45133.1]
  KEM50_01510 (LacG) [QUO45336.1]
  KEM50_02970 (LacG) [QUO45606.1]
GH2
  KEM50_00225 (UidA) [QUO45097.1]
GH3
  KEM50_03140 [QUO45636.1]
GH4
  KEM50_12875 [QUO46467.1]
  KEM50_02200 [QUO45465.1]
  KEM50_02095 [QUO45445.1]
GH13
  KEM50_02360 [QUO46356.1]
  KEM50_12750 [QUO44851.1]
  KEM50_09695 [QUO44294.1]
  KEM50_10055 [QUO44359.1]
  KEM50_02785 (TreC) [QUO46361.1]
GH25
  KEM50_05285 [QUO45990.1]
  KEM50_09570 [QUO44272.1]
  KEM50_02295 [QUO45481.1]
GH25+CBM50
  KEM50_04235 [QUO45802.1]
GH29
  KEM50_08885 [QUO44152.1]
  KEM50_13085 [QUO44910.1]
GH30
  KEM50_00260 [QUO45104.1]
GH31
  KEM50_02350 [QUO45492.1]
GH31+CBM32
  KEM50_13110 [QUO44915.1]
GH32
  KEM50_10065 [QUO44361.1]
GH35
  KEM50_01575 [QUO45348.1]
GH36
  KEM50_05025 [QUO45940.1]
  KEM50_12840 [QUO46466.1]
  KEM50_09950 [QUO44340.1]
GH38
  KEM50_00420 [QUO45131.1]
GH43
  KEM50_13315 [QUO44952.1]
GH59
  KEM50_00280 [QUO45108.1]
  KEM50_00230 [QUO45098.1]
GH65
  KEM50_04750 [QUO45888.1]
GH73
  KEM50_05475 [QUO46026.1]
GH78
  KEM50_11585 [QUO44644.1]
GH88
  KEM50_12795 [QUO44858.1]
GH115
  KEM50_13325 (fragment) [QUO44954.1]
GH126
  KEM50_10190 [QUO44383.1]
GH136
  KEM50_12755 [QUO46462.1]
GH170
  KEM50_13395 [QUO44966.1]
  KEM50_00620 [QUO45170.1]
  KEM50_09930 [QUO44336.1]
GT2
  KEM50_10175 [QUO46436.1]
  KEM50_09560 [QUO44270.1]
  KEM50_05445 [QUO46021.1]
  KEM50_09585 [QUO44275.1]
  KEM50_09810 [QUO44314.1]
  KEM50_09805 [QUO44313.1]
  KEM50_02955 [QUO45603.1]
  KEM50_09610 [QUO44279.1]
  KEM50_01365 [QUO45311.1]
  KEM50_05370 [QUO46006.1]
  KEM50_03175 [QUO45643.1]
  KEM50_09820 [QUO44316.1]
GT4
  KEM50_13615 [QUO45009.1]
  KEM50_01605 [QUO45354.1]
  KEM50_10865 [QUO44511.1]
  KEM50_05560 [QUO46040.1]
  KEM50_09795 [QUO44311.1]
  KEM50_07535 [QUO43899.1]
  KEM50_10860 [QUO44510.1]
  KEM50_01600 [QUO45353.1]
  KEM50_03915 [QUO45753.1]
  KEM50_07540 [QUO43900.1]
  KEM50_09815 [QUO44315.1]
  KEM50_03910 [QUO45752.1]
  KEM50_09555 [QUO44269.1]
GT5
  KEM50_09705 (GlgA) [QUO44295.1]
GT8
  KEM50_05400 [QUO46012.1]
  KEM50_05015 [QUO45938.1]
  KEM50_05405 (fragment) [QUO46013.1]
  KEM50_05010 [QUO45937.1]
GT28
  KEM50_06220 (MurG) [QUO46158.1]
GT32
  KEM50_09605 [QUO44278.1]
GT35
  KEM50_09700 [QUO46430.1]
GT51
  KEM50_03665 [QUO45734.1]
  KEM50_07200 [QUO43840.1]
  KEM50_08460 [QUO44075.1]
GT113
  KEM50_05410 [QUO46014.1]
GT119
  KEM50_06425 [QUO46197.1]
  KEM50_05770 [QUO46078.1]
GT122
  KEM50_09535 [QUO44265.1]
PL8
  KEM50_12835 [QUO46465.1]
PL12
  KEM50_12765 [QUO44852.1]
CE4
  KEM50_09525 [QUO44264.1]
CE9
  KEM50_08825 (NagA) [QUO44142.1]
  KEM50_01570 (NagA) [QUO45347.1]
CBM34+GH13
  KEM50_04745 [QUO46385.1]
CBM48+GH13
  KEM50_09720 (GlgB) [QUO44297.1]
CBM50
  KEM50_06705 [QUO46252.1]
  KEM50_09360 [QUO44232.1]